EMBL GEMs Galbibacter marinus ck I2 15: Nucleotides and nucleic acids
Organism: Galbibacter marinus ck I2 15
6 reactions and 4 genes.
The model file names no subsystems; reactions are grouped by the subsystem or pathway that their identifiers have in BiGG, VMH, KEGG or MetaCyc, so a group may be only a fragment of its pathway.

1. 3  nucleotidase  3  AMP (3NUCLE1), EC 3.1.3.6
   H2O + 3'-AMP → Adenosine + Phosphate  (cytosol)
   Genes: WP_008991446.1

2. 3  nucleotidase  3  UMP (3NUCLE2), EC 3.1.3.6
   H2O + 3'-UMP → Phosphate + Uridine  (cytosol)
   Genes: WP_008991446.1

3. Deoxycytidine kinase (ADADir), EC 2.7.1.145, 2.7.1.213, 2.7.1.74
   ATP + Deoxycytidine → ADP + DCMP + H+  (cytosol)
   Genes: WP_008992848.1

4. Deoxyinosine kinase (DINSK)
   ATP + Deoxyinosine → ADP + DIMP  (cytosol)
   Genes: WP_008992165.1

5. Phosphoribosylaminoimidazole synthetase (PRAIS_1), EC 6.3.3.1
   ATP + 2-(Formamido)-N1-(5-phospho-D-ribosyl)acetamidine → ADP + 5-amino-1-(5-phospho-D-ribosyl)imidazole + H+ + Phosphate  (cytosol)
   Genes: WP_008992104.1

6. Uricase (URIC), EC 1.7.3.3
   2 H2O + O2 + Urate → Allantoin + CO2 + Hydrogen peroxide  (cytosol)

Genes: WP_008991446.1, WP_008992848.1, WP_008992165.1, WP_008992104.1